AMP biosynthesis via salvage pathway in Faecalibacterium prausnitzii L2-6

Class: Purine metabolism. Proteins placed by automatic annotation (unreviewed entries).

Sub-pathway: AMP from ADP
Step 1 of 1: adenylate kinase (EC 2.7.4.3). Genes: adk (FP2_14920, D4JY80)
  AMP + ATP = 2 ADP [RHEA:12973]
